A KEGG organism pathway
Organism: Candidatus Competibacteraceae bacterium Lyne_18-Q3-R50-59_BATAC.383_cln (Prokaryotes > Bacteria > other Gammaproteobacteria > unclassified Gammaproteobacteria)
Genes are placed on KEGG's reference pathway by orthology. The organism may not use every step.
Only part of this genome's gene assignments is listed here.

Reaction sequence 1 (genes listed for only part of it):
Step 1: Pyruvate => (R)-2-Methylmalate. Reaction R07399.
Step 2: (R)-2-Methylmalate <=> 2-Methylmaleate. (R)-2-Methylmalate <=> 2-Methylmaleate + H2O (R03896, EC 4.2.1.35). Catalysed by 3-isopropylmalate/(R)-2-methylmalate dehydratase large subunit: leuC (IPM89_13370); 3-isopropylmalate/(R)-2-methylmalate dehydratase small subunit: leuD (IPM89_13375).
Step 3: 2-Methylmaleate <=> D-erythro-3-Methylmalate. 2-Methylmaleate + H2O <=> D-erythro-3-Methylmalate (R03898, EC 4.2.1.35). Catalysed by 3-isopropylmalate/(R)-2-methylmalate dehydratase large subunit: leuC; 3-isopropylmalate/(R)-2-methylmalate dehydratase small subunit: leuD.
Step 4: D-erythro-3-Methylmalate <=> 2-Oxobutanoate. 2-Oxobutanoate + CO2 + NADH + H+ <=> D-erythro-3-Methylmalate + NAD+ (R00994, EC 1.1.1.85). Catalysed by 3-isopropylmalate dehydrogenase: leuB (IPM89_13380).

Further reactions:
  Pyruvate => (S)-2-Acetolactate. (S)-2-Acetolactate + CO2 <=> 2 Pyruvate (R00226, EC 2.2.1.6). Catalysed by acetolactate synthase I/III small subunit: ilvN (IPM89_15930).
  Itaconate <=> Itaconyl-CoA. ATP + Itaconate + CoA <=> ADP + Orthophosphate + Itaconyl-CoA (R02404, EC 6.2.1.5). Catalysed by succinyl-CoA synthetase alpha subunit: sucD (IPM89_03340); succinyl-CoA synthetase beta subunit: sucC (IPM89_03335).
  (S)-2-Methylmalate <=> (3S)-Citramalyl-CoA. Succinyl-CoA + (S)-2-Methylmalate <=> Succinate + (3S)-Citramalyl-CoA (R03154, EC 2.8.3.22). Catalysed by succinyl-CoA:(S)-malate CoA-transferase subunit A: IPM89_06360; succinyl-CoA:(S)-malate CoA-transferase subunit B: IPM89_06355.

The pathway described above: C5-Branched dibasic acid metabolism - Candidatus Competibacteraceae bacterium Lyne_18-Q3-R50-59_BATAC.383_cln
KEGG pathway cbly00660
Class: Metabolism > Carbohydrate metabolism
